L-threonine biosynthesis in Hymenobacter qilianensis

Class: Amino-acid biosynthesis. Proteins placed by automatic annotation (unreviewed entries).

Sub-pathway: L-threonine from L-aspartate
Step 1 of 5: aspartate kinase (EC 2.7.2.4). Genes: H9L05_00475 (A0A7H0GVL0)
  L-aspartate + ATP = 4-phospho-L-aspartate + ADP [RHEA:23776]
Step 2 of 5: aspartate-semialdehyde dehydrogenase (EC 1.2.1.11). Genes: asd (H9L05_09800, A0A7H0GZS9)
  L-aspartate 4-semialdehyde + phosphate + NADP(+) = 4-phospho-L-aspartate + NADPH + H(+) [RHEA:24284]
Step 4 of 5: homoserine kinase (EC 2.7.1.39). Genes: thrB (H9L05_06500, A0A7H0GYA7)
  L-homoserine + ATP = O-phospho-L-homoserine + ADP + H(+) [RHEA:13985]
Step 5 of 5: threonine synthase (EC 4.2.3.1). Genes: thrC (H9L05_06505, A0A7H0GYA8)
  O-phospho-L-homoserine + H2O = L-threonine + phosphate [RHEA:10840]
